Cell cycle organisation > mitosis and meiosis > meiotic recombination > meiotic double strand break initiation > meiotic topoisomerase-VI complex > component a/SPO11
Citrus clementina, MapMan bin assignment (PLAZA 5.0)

Identifier: 13.3.5.2.1.1
Parent bin: Cell cycle organisation > mitosis and meiosis > meiotic recombination > meiotic double strand break initiation > meiotic topoisomerase-VI complex

Genes assigned to this bin (1):
- LOC18046432 (meiotic recombination protein SPO11-2)
